Roseitalea-porphyridii (paromita98/RECONSTRUCTION-OF-GENOME-SCALE-METABOLIC-MODEL): ethanolamine utilization
Organism: Roseitalea porphyridii
21 reactions and 3 genes.

1. ATP:acetate phosphotransferase, EC 2.7.2.15, 2.7.2.1
   ATP + Acetate ⇌ ADP + Acetylphosphate  (cytosol)
   Genes: NZ_CP036532_1_2401420_2402550

2. acetyl-CoA:phosphate acetyltransferase, EC 2.3.1.8
   Phosphate + Acetyl-CoA ⇌ CoA + Acetylphosphate  (cytosol)

3. Ethanol:NAD+ oxidoreductase, EC 1.1.1.1
   NAD + Ethanol ⇌ H+ + NADH + Acetaldehyde  (cytosol)
   Genes: NZ_CP036532_1_1157772_1158878

4. acetaldehyde:NAD+ oxidoreductase (CoA-acetylating), EC 1.2.1.10
   NAD + CoA + Acetaldehyde ⇌ H+ + NADH + Acetyl-CoA  (cytosol)

5. Glycerol:NAD+ oxidoreductase, EC 1.1.1.1
   NAD + Glycerol ⇌ H+ + NADH + D-Glyceraldehyde  (cytosol)
   Genes: NZ_CP036532_1_1157772_1158878

6. butanal:NAD+ oxidoreductase (CoA-acylating), EC 1.2.1.10
   NAD + CoA + Butanal ⇌ H+ + NADH + Butyryl-CoA  (cytosol)

7. Retinol:NAD+ oxidoreductase, EC 1.1.1.105
   NAD + Retinol ⇌ H+ + NADH + Retinal  (cytosol)
   Genes: NZ_CP036532_1_1157772_1158878 or NZ_CP036532_1_3197642_3196818

8. Propane-1,3-diol:NAD+ 1-oxidoreductase, EC 1.1.1.1
   H+ + NADH + Propanal ⇌ NAD + Optal  (cytosol)
   Genes: NZ_CP036532_1_1157772_1158878

9. Phenylethylalcohol:NAD+ oxidoreductase, EC 1.1.1.1
   NAD + 2-phenylethanol ⇌ H+ + NADH + alpha-Tolualdehyde  (cytosol)
   Genes: NZ_CP036532_1_1157772_1158878

10. 4-Hydroxyphenylethanol:NAD+ oxidoreductase, EC 1.1.1.1
   NAD + Tyrosol ⇌ H+ + NADH + 4-Hydroxyphenylacetaldehyde  (cytosol)
   Genes: NZ_CP036532_1_1157772_1158878

11. rxn03282, EC 1.1.1.1
   NAD + 5beta-Cholestane-3alpha,7alpha,26-triol ⇌ H+ + NADH + 3alpha,7alpha-Dihydroxy-5beta-cholestan-26-al  (cytosol)
   Genes: NZ_CP036532_1_1157772_1158878

12. 3,4-Dihydroxyphenylethyleneglycol:NAD+ oxidoreductase, EC 1.1.1.1
   NAD + 3,4-Dihydroxyphenylethyleneglycol ⇌ H+ + NADH + 3,4-Dihydroxymandelaldehyde  (cytosol)
   Genes: NZ_CP036532_1_1157772_1158878

13. 3-Methylbutanol:NAD(P) oxidoreductase, EC 1.1.1.1
   NAD + Isoamyl alcohol ⇌ H+ + NADH + 3-Methylbutanal  (cytosol)
   Genes: NZ_CP036532_1_1157772_1158878

14. 1-hydroxymethylnaphthalene:NAD+ oxidoreductase, EC 1.1.1.1
   NAD + 1-Naphthalenemethanol ⇌ H+ + NADH + 1-Naphthaldehyde  (cytosol)
   Genes: NZ_CP036532_1_1157772_1158878

15. (2-naphthyl)methanol:NAD+ oxidoreductase, EC 1.1.1.1
   NAD + (2-Naphthyl)methanol ⇌ H+ + NADH + 2-Naphthaldehyde  (cytosol)
   Genes: NZ_CP036532_1_1157772_1158878

16. Trichloroethanol:NAD+ oxidoreductase, EC 1.1.1.1
   H+ + NADH + Chloral hydrate → H2O + NAD + Trichloroethanol  (cytosol)
   Genes: NZ_CP036532_1_1157772_1158878

17. alcophosphamide:NAD+ oxidoreductase, EC 1.1.1.1
   H+ + NADH + Aldophosphamide ⇌ NAD + Alcophosphamide  (cytosol)
   Genes: NZ_CP036532_1_1157772_1158878

18. 2-phenyl-1,3-propanediol monocarbamate:NAD+ oxidoreductase, EC 1.1.1.1
   NAD + 2-Phenyl-1,3-propanediol monocarbamate ⇌ H+ + NADH + 3-Carbamoyl-2-phenylpropionaldehyde  (cytosol)
   Genes: NZ_CP036532_1_1157772_1158878

19. 4-hydroxy-5-phenyltetrahydro-1,3-oxazin-2-one:NAD+ oxidoreductase, EC 1.1.1.1
   NAD + 4-Hydroxy-5-phenyltetrahydro-1,3-oxazin-2-one ⇌ H+ + NADH + 5-Phenyl-1,3-oxazinane-2,4-dione  (cytosol)
   Genes: NZ_CP036532_1_1157772_1158878

20. trans-3-Chloro-2-propene-1-ol:NAD+ oxidoreductase, EC 1.1.1.1
   NAD + trans-3-Chloro-2-propene-1-ol ⇌ H+ + NADH + 3-Chloroallyl aldehyde  (cytosol)
   Genes: NZ_CP036532_1_1157772_1158878

21. cis-3-Chloro-2-propene-1-ol:NAD+ oxidoreductase, EC 1.1.1.1
   NAD + cis-3-Chloro-2-propene-1-ol ⇌ H+ + NADH + cis-3-Chloroallyl aldehyde  (cytosol)
   Genes: NZ_CP036532_1_1157772_1158878

Genes: NZ_CP036532_1_2401420_2402550, NZ_CP036532_1_1157772_1158878, NZ_CP036532_1_3197642_3196818